Acetyl-CoA biosynthesis in Agromyces badenianii

Class: Metabolic intermediate biosynthesis. Proteins placed by automatic annotation (unreviewed entries).

Sub-pathway: acetyl-CoA from acetate
Step 1 of 2: acetate kinase (EC 2.7.2.1). Genes: ackA (DCE93_10555, A0A2S0WXV9)
  acetate + ATP = acetyl phosphate + ADP [RHEA:11352]
Step 2 of 2: phosphate acetyltransferase (EC 2.3.1.8). Genes: DCE93_10560 (A0A2S0WXH4)
  acetyl-CoA + phosphate = acetyl phosphate + CoA [RHEA:19521]
